Protoheme biosynthesis in Leucobacter triazinivorans

Class: Porphyrin-containing compound metabolism. Proteins placed by automatic annotation (unreviewed entries).

Member: coproporphyrin ferrochelatase (EC 4.99.1.9). Genes: cpfC (EVS81_03450, A0A4P6KDN4), cpfC (EVS81_00320, A0A4V0Z179)
  Fe-coproporphyrin III + 2 H(+) = coproporphyrin III + Fe(2+) [RHEA:49572]
